Lipid metabolism > glycerolipid biosynthesis > phosphatidate > diacylglycerol kinase
Aquilegia oxysepala, MapMan bin assignment (PLAZA 5.0)

Identifier: 5.2.1.4
Parent bin: Lipid metabolism > glycerolipid biosynthesis > phosphatidate

Genes assigned to this bin (5):
Aqoxy6G00200, Aqoxy7G02472, Aqoxy3G03589, Aqoxy1G03914, Aqoxy7G03182
